One subsystem of AGORA2 Bifidobacterium asteroides DSM 20089, a genome-scale metabolic model of Bifidobacterium asteroides DSM 20089, version 2.01: 120 reactions and 101 genes.

1. Demand for ATP, Cytosolic
   ATP + H2O => ADP + H+ + phosphate  (cytosol)
   MetaNetX MNXR892

2. DNA replication
   => DNA replication  (cytosol)
   Genes: dnaG and unknown gene and BA20089_RS03825 and dnaN and scpB and dnaX and BA20089_RS04860 and BA20089_RS02480 and BA20089_RS02470 and (BA20089_RS05385 or BA20089_RS00620) and BA20089_RS02245 and BA20089_RS06980 and gyrB and dnaE and unknown gene and topA and unknown genes and smc and unknown genes and ligA and gyrA

3. Protein biosynthesis
   => Protein biosynthesis  (cytosol)
   Genes: alaS and rpsM and rplQ and rpmH and serS and rpsB and unknown gene and rpmJ and trpS and rplD and rpsD and ileS and rpsT and hisS and thrS and rplW and gatA and rplX and cysS and rpsK and rplP and rpsH and rplR and metG and rpmC and rplI and aspS and rplO and rpsP and rpsJ and fmt and gatC and unknown gene and rplS and rplA and tyrS and (rplF or BA20089_RS01495) and tilS and rpmE and rpmD and rpsI and argS and rplL and valS and BA20089_RS06010 and rplE and unknown gene and lysS and rpsO and rpsS and gltX and rpmF and rplM and rpmA and rpsG and gatB and rpsC and rplC and rpmB and pheS and rplB and rplT and leuS and rplV and rplU and rplJ and rpsQ and pheT and unknown gene and rplN and rpsR and rpsE and rpsL and unknown gene and rpsF and rpmG and rpmI

4. RNA transcription
   => RNA transcription  (cytosol)
   Genes: BA20089_RS05915 and unknown gene and trmD and unknown gene and BA20089_RS01310 and rnc and unknown gene and rpoB and BA20089_RS07750 and rnpA and nusA and BA20089_RS01290 and BA20089_RS02465

Boundary reactions, cytosol, leaves the system: 5-deoxyribose; Hydroquinone.

Boundary reactions, cytosol, both ways: 4,5-dihydroxy-2,3-pentanedione; Produced biomass; Peptidoglycan polymer (n-1 subunits).

Boundary reactions, extracellular space, both ways: 1,2-Diacyl-sn-glycerol (dioctadecanoyl, n-C18:0); meso-2,6-Diaminoheptanedioate; Acetate; Acetaldehyde; N-acetyl-D-glucosamine; S-Adenosyl-L-homocysteine; 2-Oxoglutarate; L-alanine; L-alanyl-L-aspartate; L-alanyl-L-glutamine; L-alanyl-L-glutamate; L-alanylglycine; L-alanyl-L-histidine; L-alanyl-L-leucine; L-alanyl-L-threonine; Allantoin; L-arabinose; Arabinotriose; Arbutin; L-arginine; L-asparagine; calcium(2+); Cadmium; L-cysteinylglycine; Chloride; Carbon dioxide; Co2+; cytosine; Cu2+; Dextrin; Diacetyl; Ethanol; Fe2+; Fe3+; Folate; Formate; D-Fructose; Fumarate; D-Galactose; D-Galactonate; galactitol; D-Glucosamine; D-glucose; L-glutamine; L-glutamate; Glycyl-L-asparagine; Glycyl-L-aspartate; Glycerol; Gly-Cys; Glycyl-L-glutamine; Glycyl-L-glutamate; Glycylleucine; Glycyl-L-methionine; Glycylphenylalanine; Glycylproline; Glycyl-L-tyrosine; proton; Water; Hg2+; Hypoxanthine; myo-inositol; potassium; D-lactate; L-lactate; Lactose; L-leucine; L-lysine; L-malate; Maltose; Maltohexaose; maltotriose; D-Mannose; mannotriose (beta-1,4); D-Methionine; L-methionine; L-methionyl-L-alanine; L-methionine-R-sulfoxide; L-Methionine Sulfoxide; magnesium; Mn2+; D-Mannitol; Menaquinone 7; Sodium; Nicotinate; Ammonium; Nitrite; O2; Ornithine; Lead; L-phenylalanine; Protoheme; hydrogenphosphate; (R)-Pantothenate; L-proline; Riboflavin; Salicin; D-glucitol; L-serine; Siroheme; sulfate; Spermidine; Stachyose; Succinate; Sucrose; Thiamin; Trehalose; L-tryptophan; L-tyrosine; uracil; aldehydo-D-xylose; Zinc.

Genes: dnaG, BA20089_RS03825, dnaN, scpB, dnaX, BA20089_RS04860, BA20089_RS02480, BA20089_RS02470, BA20089_RS05385, BA20089_RS00620, BA20089_RS02245, BA20089_RS06980, gyrB, dnaE, topA, smc, ligA, gyrA, alaS, rpsM, rplQ, rpmH, serS, rpsB, rpmJ, trpS, rplD, rpsD, ileS, rpsT, hisS, thrS, rplW, gatA, rplX, cysS, rpsK, rplP, rpsH, rplR, metG, rpmC, rplI, aspS, rplO, rpsP, rpsJ, fmt, gatC, rplS, rplA, tyrS, rplF, BA20089_RS01495, tilS, rpmE, rpmD, rpsI, argS, rplL, valS, BA20089_RS06010, rplE, lysS, rpsO, rpsS, gltX, rpmF, rplM, rpmA, rpsG, gatB, rpsC, rplC, rpmB, pheS, rplB, rplT, leuS, rplV, rplU, rplJ, rpsQ, pheT, rplN, rpsR, rpsE, rpsL, rpsF, rpmG, rpmI, BA20089_RS05915, trmD, BA20089_RS01310, rnc, rpoB, BA20089_RS07750, rnpA, nusA, BA20089_RS01290, BA20089_RS02465

Subsystem: Exchange/demand reaction